L-threonine biosynthesis in Chryseolinea soli

Class: Amino-acid biosynthesis. Proteins placed by automatic annotation (unreviewed entries).

Sub-pathway: L-threonine from L-aspartate
Step 1 of 5: aspartate kinase (EC 2.7.2.4). Genes: D4L85_14715 (A0A385SKK2), D4L85_11595 (A0A385SLD7)
  L-aspartate + ATP = 4-phospho-L-aspartate + ADP [RHEA:23776]
Step 1 of 5: aspartate kinase (EC 2.7.2.4); homoserine dehydrogenase (EC 1.1.1.3). Genes: D4L85_27195 (A0A385SZ58)
  L-aspartate + ATP = 4-phospho-L-aspartate + ADP [RHEA:23776]
  L-homoserine + NAD(+) = L-aspartate 4-semialdehyde + NADH + H(+) [RHEA:15757]
  L-homoserine + NADP(+) = L-aspartate 4-semialdehyde + NADPH + H(+) [RHEA:15761]
Step 2 of 5: aspartate-semialdehyde dehydrogenase (EC 1.2.1.11). Genes: asd (D4L85_08080, A0A385SUC1)
  L-aspartate 4-semialdehyde + phosphate + NADP(+) = 4-phospho-L-aspartate + NADPH + H(+) [RHEA:24284]
Step 3 of 5: homoserine dehydrogenase (EC 1.1.1.3). Genes: D4L85_12255 (A0A385SK66)
  L-homoserine + NADP(+) = L-aspartate 4-semialdehyde + NADPH + H(+) [RHEA:15761]
Step 4 of 5: homoserine kinase (EC 2.7.1.39). Genes: thrB (D4L85_27190, A0A385SV56)
  L-homoserine + ATP = O-phospho-L-homoserine + ADP + H(+) [RHEA:13985]
Step 5 of 5: threonine synthase (EC 4.2.3.1). Genes: D4L85_27185 (A0A385SU19)
  O-phospho-L-homoserine + H2O = L-threonine + phosphate [RHEA:10840]
